Organism: Penicillium expansum. Proteins placed by automatic annotation (unreviewed entries).

Sub-pathway: L-homoserine from L-aspartate
Step 3 of 3: homoserine dehydrogenase (EC 1.1.1.3). Genes: PEX2_010010 (A0A0A2I3B0)
  L-homoserine + NADP(+) = L-aspartate 4-semialdehyde + NADPH + H(+) [RHEA:15761]

Not placed at a step:
Other members. Genes: PEX2_057320 (A0A0A2IAQ6)

Pathway: L-methionine biosynthesis via de novo pathway (amino-acid biosynthesis) in Penicillium expansum.
